L-cysteine biosynthesis in Domibacillus aminovorans

Class: Amino-acid biosynthesis. Proteins placed by automatic annotation (unreviewed entries).

Sub-pathway: L-cysteine from L-serine
Step 1 of 2: serine O-acetyltransferase (EC 2.3.1.30). Genes: AWH49_07385 (A0A177L1N7)
  L-serine + acetyl-CoA = O-acetyl-L-serine + CoA [RHEA:24560]
Step 2 of 2: cysteine synthase (EC 2.5.1.47). Genes: AWH49_11450 (A0A177L9E2), AWH49_07935 (A0A177LAT0)
  O-acetyl-L-serine + hydrogen sulfide = L-cysteine + acetate [RHEA:14829]
